One subsystem of phaeogem Pylaiella littoralis, a genome-scale metabolic model of Pylaiella littoralis: 4 reactions and 10 genes.

1. Citrate oxaloacetate-lyase ((pro-3S)-CH2COO- -> acetyl-CoA)
   acetyl-CoA + H2O + oxaloacetate => citrate + CoA + H+  (cytosol)
   Genes: P_littoralis_Contig67_42_1

2. (S)-Malate hydro-lyase
   (S)-malate <=> fumarate + H2O  (cytosol)
   Genes: (P_littoralis_Contig923_16_5) or (P_littoralis_Contig11_9_2) or (P_littoralis_Contig750_8_1)

3. FRD
   a menaquinol + fumarate <=> a menaquinone + succinate  (cytosol)
   Genes: (P_littoralis_Contig588_37_1) or (P_littoralis_Contig137_25_1) or (P_littoralis_Contig35_190_1) or (P_littoralis_Contig1204_7_1) or (P_littoralis_Contig980_15_1)

4. IDH (ambiguous)
   D-threo-isocitrate + NADP+ <=> 2-oxoglutarate + CO2 + NADPH  (cytosol)
   Genes: P_littoralis_Contig180_101_2

Subsystem: TCA cycle VI (Helicobacter)